Organism: Cyanidioschyzon merolae
Source: MapMan bin assignment (Mercator4 X4, Ensembl Plants 39)

Translocase component (1):
CYME_CML313C

MapMan bin: Cell cycle > mitosis and meiosis > meiotic recombination > meiotic crossover > FANCM-MHF DNA remodeling complex
Identifier: 13.3.6.5.4
Parent bin: Cell cycle > mitosis and meiosis > meiotic recombination > meiotic crossover
Child terms with annotated genes: Cell cycle > mitosis and meiosis > meiotic recombination > meiotic crossover > FANCM-MHF DNA remodeling complex > FANCM DNA translocase component (1)
